Organism: Danio rerio

Inferred computationally, by protein orthology, from the curated human pathway; names of forms and residue numbers follow that pathway's proteins.

Steps:

Step 1. SOST binds LRP5/6
Reaction: SOST [extracellular region] + LRP5/6 [plasma membrane] -> SOST:LRP5/6 [plasma membrane]
Where:
  LRP5/6 = any of LRP6, LRP5
  SOST:LRP5/6 = complex of SOST, LRP5/6
References, PMID: 15908424, 15778503, 19208630

Participating genes (3): E7EXX7, lrp5, lrp6

Pathway: Negative regulation of TCF-dependent signaling by WNT ligand antagonists
Reactome R-DRE-3772470; GO: negative regulation of canonical Wnt signaling pathway (GO:0090090)

Parent pathway: TCF dependent signaling in response to WNT

References, PMID: 17143291, 15908424, 10347172, 11448771, 11357136, 12775774, 18322270, 10383463, 9450748